Pathway: Mismatch repair - Gordonibacter pamelaeae
KEGG pathway gpa03430
Organism: Gordonibacter pamelaeae (Prokaryotes > Bacteria > Actinomycetota > Gordonibacter)
Genes are placed on KEGG's reference pathway by orthology. The organism may not use every step.
Class: Genetic Information Processing > Replication and repair

DNA mismatch repair (MMR) is a highly conserved biological pathway that plays a key role in maintaining genomic stability. MMR corrects DNA mismatches generated during DNA replication, thereby preventing mutations from becoming permanent in dividing cells. MMR also suppresses homologous recombination and was recently shown to play a role in DNA damage signaling. Defects in MMR are associated with genome-wide instability, predisposition to certain types of cancer including HNPCC, resistance to certain chemotherapeutic agents, and abnormalities in meiosis and sterility in mammalian systems. The Escherichia coli MMR pathway has been extensively studied and is well characterized. In E. coli, the mismatch-activated MutS-MutL-ATP complex licenses MutH to incise the nearest unmethylated GATC sequence. UvrD and an exonuclease generate a gap. This gap is filled by pol III and DNA ligase. The GATC sites are then methylated by Dam. Several human MMR proteins have been identified based on their homology to E. coli MMR proteins. These include human homologs of MutS and MutL. Although E. coli MutS and MutL proteins are homodimers, human MutS and MutL homologs are heterodimers. The role of hemimethylated dGATC sites as a signal for strand discrimination is not conserved from E. coli to human. Human MMR is presumed to be nick-directed in vivo, and is thought to discriminate daughter and template strands using a strand-specific nick.

## Genes
- GPA_05160: Superfamily I DNA and RNA helicases [K03657; EC 5.6.2.4]
- GPA_04820: exodeoxyribonuclease VII, small subunit [K03602; EC 3.1.11.6]
- GPA_12530: single-strand binding protein [K03111]
- GPA_14680: single-strand binding protein [K03111]
- GPA_18970: single-strand binding protein [K03111]
- GPA_32480: DNA polymerase III, alpha subunit [K02337; EC 2.7.7.7]
- GPA_34940: DNA polymerase III, alpha subunit (gram-positive type) [K02342; EC 2.7.7.7]
- GPA_24930: DNA ligase, NAD-dependent [K01972; EC 6.5.1.2]
